MapMan bin: Vesicle trafficking > post-Golgi trafficking > vesicle tethering > HOPS/CORVET tethering complexes > component VPS33
Species: Amborella trichopoda
Database: MapMan bin assignment (PLAZA 5.0)
Identifier: 22.3.4.9.4
Parent bin: Vesicle trafficking > post-Golgi trafficking > vesicle tethering > HOPS/CORVET tethering complexes

Genes assigned to this bin (1):
- ATR1132G004
